Organism: Caballeronia calidae. Proteins placed by automatic annotation (unreviewed entries).

Sub-pathway: 3-deoxy-D-manno-octulosonate from D-ribulose 5-phosphate
Step 2 of 3: 3-deoxy-8-phosphooctulonate synthase (EC 2.5.1.55). Genes: kdsA (AWB78_00096, A0A157Z4B3)
  D-arabinose 5-phosphate + phosphoenolpyruvate + H2O = 3-deoxy-alpha-D-manno-2-octulosonate-8-phosphate + phosphate [RHEA:14053]

Pathway: 3-deoxy-D-manno-octulosonate biosynthesis (carbohydrate biosynthesis) in Caballeronia calidae.
